Cell cycle organisation > DNA replication > preinitiation > MCM replicative DNA helicase complex > component MCM6
Brassica rapa, MapMan bin assignment (PLAZA 5.0)

Identifier: 13.2.1.2.5
Parent bin: Cell cycle organisation > DNA replication > preinitiation > MCM replicative DNA helicase complex

Genes assigned to this bin (1):
- BraA06t27577Z
